EMBL GEMs Dendrosporobacter quercicolus DSM 1736: Reactions with no subsystem
Organism: Dendrosporobacter quercicolus DSM 1736
22 reactions and 25 genes.

- NAD+ + 1-Propanol ⇌ H+ + NADH + Propanal in the cytosol. Alcohol dehydrogenase (propanol) (EC 1.1.1.202), encoded by WP_092070115.1 or WP_092072120.1.
- NADP+ + Butanol → Butanal + H+ + NADPH in the cytosol. Alcohol dehydrogenase (butanol) NADP depnedent (EC 1.1.1, 1.1.1.-, 1.1.1.1), encoded by WP_092074190.1.
- Arsenate + Reduced thioredoxin → Arsenite + H2O + Oxidized thioredoxin in the cytosol. Arsenate reductase (thioredoxin) (EC 1.20.4.4), no gene assigned.
- (S)-3-Hydroxydodecanoyl-CoA ⇌ H2O + Trans Dodec 2 enoyl CoA in the cytosol. 3 hydroxyacyl CoA dehydratase  3 hydroxydodecanoyl CoA, encoded by WP_092072107.1.
- 5-Formamido-1-(5-phospho-D-ribosyl)imidazole-4-carboxamide → H2O + IMP in the cytosol. IMP cyclohydrolase (EC 3.5.4.10), encoded by WP_092069459.1.
- (S)-2-Acetolactate + H+ + NADPH → (R)-2,3-Dihydroxy-3-methylbutanoate + NADP+ in the cytosol. Acetohydroxy acid isomeroreductase (EC 1.1.1.86), encoded by WP_092075049.1.
- CoA + NAD+ + 2R 2 Methyl 3 oxopropanoate → CO2 + NADH + Propanoyl-CoA in the cytosol. Methylmalonate semialdehyde dehydrogenase, encoded by WP_092067586.1.
- H+ + NADH + O2 → Hydrogen peroxide + NAD+ in the cytosol. NADH oxidase (EC 1.6.3.3), encoded by WP_092068109.1 and WP_092073584.1.
- 3-Phospho-D-glyceroyl phosphate + ADP ⇌ 3-Phospho-D-glycerate + ATP in the cytosol. Phosphoglycerate kinase, encoded by WP_092074774.1.
- 3-Phospho-D-glycerate ⇌ D-Glycerate 2-phosphate in the cytosol. Phosphoglycerate mutase (EC 5.4.2.12), encoded by WP_092067707.1 or WP_092074772.1.
- 2 Reduced glutathione + S-Sulfo-L-cysteine ⇌ L-Cysteine + Oxidized glutathione + H+ + Sulfite in the cytosol. SCYSSL, no gene assigned.
- L-Cysteine + H+ + NADPH → L-Alanine + Hydrogen sulfide + NADP+ in the cytosol. Cysteine lyase (nadph), encoded by WP_092071715.1.
- 0.000215957 10-Formyltetrahydrofolate + 0.497466 L-Alanine + 0.000215957 S-Adenosyl-L-methionine + 0.286451 L-Arginine + 0.233442 L-Asparagine + 0.233442 L-Aspartate + 52.4155 ATP + 0.00504062 Calcium + 0.00504062 Chloride + 0.000557809 CoA + 9.68419e-05 Co2+ + 0.129292 CTP + 0.000686609 Cu2+ + 0.0886878 L-Cysteine + 0.0253397 DATP + 0.0261638 DCTP + 0.0261638 DGTP + 0.0253397 DTTP + 0.000215957 FAD + 0.00650293 Fe2+ + 0.00756142 Fe3+ + 0.254849 L-Glutamine + 0.254849 L-Glutamate + 0.59329 Glycine + 0.208303 GTP + 47.0666 H2O + 0.0917461 L-Histidine + 0.281354 L-Isoleucine + 0.189029 Potassium + 0.436303 L-Leucine + 0.332324 L-Lysine + 0.148832 L-Methionine + 0.00840103 Magnesium + 0.000215957 5,10-Methylenetetrahydrofolate + 0.000669178 Mn2+ + 9.68419e-05 Menaquinol 8 + 0.00177318 NAD+ + 0.000432883 NADP+ + 0.179414 L-Phenylalanine + 0.214074 L-Proline + 0.000215957 Pyridoxal 5'-phosphate + 0.000215957 Riboflavin + 0.208977 L-Serine + 0.004201 Sulfate + 0.000215957 5,6,7,8-Tetrahydrofolate + 0.000215957 Thiamine diphosphate + 0.245675 L-Threonine + 0.0550478 L-Tryptophan + 0.133541 L-Tyrosine + 0.0968419 Undecaprenyl-diphospho-N-acetylmuramoyl-(N-acetylglucosamine)-L-ala-D-glu-meso-2,6-diaminopimeloyl-D-ala-D-ala + 0.139553 UTP + 0.409798 L-Valine + 0.000330231 Zinc → 52.2462 ADP + 52.2462 H+ + 52.242 Phosphate + 0.749462 Diphosphate in the cytosol. Biomass reaction, no gene assigned.
- L-Cysteine + O-Succinyl-L-homoserine → H+ + Succinate + L Cystathionine in the cytosol. O succinylhomoserine lyase  L cysteine, no gene assigned.
- H2O + L Cystathionine → 2-Oxobutanoate + L-Cysteine + Ammonium in the cytosol. Cystathionine g lyase, encoded by WP_092070403.1.
- 2 S-Adenosyl-L-methionine + Coproporphyrinogen III + 2 NADPH + 2 Ferredoxin (oxidized form 4:2) → 2 CO2 + 2 5'-Deoxyadenosine + 2 H+ + 2 L-Methionine + 2 NADP+ + Protoporphyrinogen IX + 2 Ferredoxin (reduced form 4:2) in the cytosol. Oxygen Independent coproporphyrinogen-III oxidase, encoded by WP_092069842.1.
- H+ + NADH + 2 NADP+ + Ferredoxin (reduced form 4:2) → NAD+ + 2 NADPH + Ferredoxin (oxidized form 4:2) in the cytosol. Ferredoxin : nadp reductase, encoded by WP_092068770.1.
- CoA + Pyruvate + Ferredoxin (oxidized form 4:2) ⇌ Acetyl-CoA + CO2 + H+ + Ferredoxin (reduced form 4:2) in the cytosol. Pyruvate synthase, encoded by WP_092075048.1.
- Acetoacetyl-CoA + Acetyl-CoA + H2O → CoA + H+ + Hydroxymethylglutaryl CoA in the cytosol. Hydroxymethylglutaryl CoA synthase (ir) (EC 2.3.3.10), encoded by WP_092069005.1.
- 16 ATP + 16 H2O + 4 Ferredoxin (reduced form 4:2) + Nitrogen → 16 ADP + 6 H+ + H2 + 2 Ammonium + 16 Phosphate + 4 Ferredoxin (oxidized form 4:2) in the cytosol. Nitrogenase, encoded by (WP_092071670.1 and WP_092071673.1 and WP_092073275.1) or (WP_092071670.1 and WP_092073275.1 and WP_092073287.1) or (WP_092071673.1 and WP_092073275.1 and WP_092073284.1) or (WP_092073275.1 and WP_092073284.1 and WP_092073287.1).
- L-Glutamate + Mercaptopyruvate → 2-Oxoglutarate + L-Cysteine in the cytosol. Cysteine transaminase irreversible (EC 2.6.1.3), encoded by WP_092067851.1.
- LL-2,6-Diaminoheptanedioate + 2-Oxoglutarate → L-Glutamate + H+ + H2O + 2,3,4,5-Tetrahydrodipicolinate in the cytosol. LL-diaminopimelate aminotransferase (EC 2.6.1.83), encoded by WP_092074108.1.